Pathway: Bacterial secretion system - Pseudomonas alloputida
KEGG pathway pald03070
Organism: Pseudomonas alloputida (Prokaryotes > Bacteria > other Gammaproteobacteria > Pseudomonas)
Derived from the reference map by orthology, which does not show that the pathway is active here.
Class: Environmental Information Processing > Membrane transport

Genes:
LU682_026830: TolC family outer membrane protein [K12340]
LU682_021885: TolC family outer membrane protein [K12340]
LU682_026845: HlyD family type I secretion periplasmic adaptor subunit [K11003]
LU682_026850: type I secretion system permease/ATPase [K11004]
gspD (LU682_005545): type II secretion system secretin GspD [K02453]
LU682_012625: secretin and TonB N-terminal domain-containing protein [K02453]
LU682_005540: pilus assembly protein PilZ [K02452]
gspF (LU682_005555): type II secretion system inner membrane protein GspF [K02455]
LU682_012895: type II secretion system F family protein [K02455]
gspG (LU682_005560): type II secretion system major pseudopilin GspG [K02456]
LU682_012630: type II secretion system protein [K02456]
LU682_012635: type II secretion system protein [K02456]
gspG (LU682_012900): type II secretion system major pseudopilin GspG [K02456]
gspH (LU682_005565): type II secretion system minor pseudopilin GspH [K02457]
LU682_005570: type II secretion system protein GspI [K02458]
LU682_005575: prepilin-type N-terminal cleavage/methylation domain-containing protein [K02459]
gspK (LU682_005525): type II secretion system minor pseudopilin GspK [K02460]
gspL (LU682_005580): type II secretion system protein GspL [K02461]
LU682_028195: GspE/PulE family protein [K02454; EC 7.4.2.8]
LU682_005550: ATPase, T2SS/T4P/T4SS family [K02454; EC 7.4.2.8]
LU682_012600: GspE/PulE family protein [K02454; EC 7.4.2.8]
secD (LU682_004495): protein translocase subunit SecD [K03072]
secF (LU682_004500): protein translocase subunit SecF [K03074]
secE (LU682_002250): preprotein translocase subunit SecE [K03073]
secG (LU682_025710): preprotein translocase subunit SecG [K03075]
secY (LU682_002415): preprotein translocase subunit SecY [K03076]
yajC (LU682_004490): preprotein translocase subunit YajC [K03210]
yidC (LU682_029750): membrane protein insertase YidC [K03217]
secA (LU682_024660): preprotein translocase subunit SecA [K03070; EC 7.4.2.8]
ftsY (LU682_027785): signal recognition particle-docking protein FtsY [K03110]
secB (LU682_027485): protein-export chaperone SecB [K03071]
ffh (LU682_023575): signal recognition particle protein [K03106; EC 3.6.5.4]
LU682_027305: twin-arginine translocase TatA/TatE family subunit [K03116]
tatA (LU682_005520): twin-arginine translocase TatA/TatE family subunit [K03116]
tatB (LU682_027310): Sec-independent protein translocase protein TatB [K03117]
tatB (LU682_005515): Sec-independent protein translocase protein TatB [K03117]
tatC (LU682_027315): twin-arginine translocase subunit TatC [K03118]
tatC (LU682_005510): twin-arginine translocase subunit TatC [K03118]
LU682_023630: ShlB/FhaC/HecB family hemolysin secretion/activation protein [K11017]
LU682_023635: hemagglutinin repeat-containing protein [K11016]
LU682_007735: conjugal transfer protein TraG [K03205; EC 7.4.2.8]
LU682_015620: conjugal transfer protein TraG [K03205; EC 7.4.2.8]
tssI (LU682_009650): type VI secretion system tip protein TssI/VgrG [K11904]
tssI (LU682_009815): type VI secretion system tip protein TssI/VgrG [K11904]
tssI (LU682_013085): type VI secretion system tip protein TssI/VgrG [K11904]
tssI (LU682_015055): type VI secretion system tip protein TssI/VgrG [K11904]
tssI (LU682_017560): type VI secretion system tip protein TssI/VgrG [K11904]
LU682_026645: type VI secretion system tube protein Hcp [K11903]
LU682_009655: Hcp family type VI secretion system effector [K11903]
LU682_015205: type VI secretion system tube protein Hcp [K11903]
LU682_017555: Hcp family type VI secretion system effector [K11903]
LU682_028455: type VI secretion system tube protein Hcp [K11903]
tssJ (LU682_009670): type VI secretion system lipoprotein TssJ [K11906]
tssJ (LU682_015175): type VI secretion system lipoprotein TssJ [K11906]
tssJ (LU682_017540): type VI secretion system lipoprotein TssJ [K11906]
tssM (LU682_009710): type VI secretion system membrane subunit TssM [K11891]
LU682_015190: type VI secretion protein IcmF/TssM N-terminal domain-containing protein [K11891]
tssM (LU682_015200): type VI secretion system membrane subunit TssM [K11891]
tssM (LU682_017495): type VI secretion system membrane subunit TssM [K11891]
icmH (LU682_009660): type IVB secretion system protein IcmH/DotU [K11892]
icmH (LU682_013090): type IVB secretion system protein IcmH/DotU [K11892]
icmH (LU682_015185): type IVB secretion system protein IcmH/DotU [K11892]
icmH (LU682_017550): type IVB secretion system protein IcmH/DotU [K11892]
tssH (LU682_015170): type VI secretion system ATPase TssH [K11907]
